# Protein homeostasis > ubiquitin-proteasome system > ubiquitin-fold protein deconjugation > RUB deconjugation > deneddylase activities > hydrolase (UCH3)

Organism: Physcomitrium patens
Source: MapMan bin assignment (MapMan store resource 542)

Genes assigned to this bin (1):
- pp3c3_8410v3.1

Identifier: 19.2.3.3.2.2
Parent bin: Protein homeostasis > ubiquitin-proteasome system > ubiquitin-fold protein deconjugation > RUB deconjugation > deneddylase activities
